Organism: Caenorhabditis brenneri. Proteins placed by automatic annotation (unreviewed entries).

Member: gamma-butyrobetaine dioxygenase (EC 1.14.11.1). Genes: Cbn-gbh-1 (CAEBREN_12586, G0MVK7)
  4-(trimethylamino)butanoate + 2-oxoglutarate + O2 = carnitine + succinate + CO2 [RHEA:24028]
Other members. Genes: Cbn-gbh-2 (CAEBREN_24999, G0N421)

Pathway: carnitine biosynthesis (amine and polyamine biosynthesis) in Caenorhabditis brenneri.
